A KEGG organism pathway
Organism: Chlorobium limicola (Prokaryotes > Bacteria > Chlorobiota > Chlorobium)
Genes are placed on KEGG's reference pathway by orthology. The organism may not use every step.

## Reaction sequence 1
(1) Chorismate => Anthranilate. Chorismate + Ammonia <=> Anthranilate + Pyruvate + H2O (R00985, EC 4.1.3.27). Catalysed by anthranilate synthase component I: Clim_1674; anthranilate synthase component II: Clim_0394. Alternatively: Chorismate + L-Glutamine <=> Anthranilate + Pyruvate + L-Glutamate (R00986, EC 4.1.3.27). Catalysed by anthranilate synthase component I: Clim_1674; anthranilate synthase component II: Clim_0394.
(2) Anthranilate <=> N-(5-Phospho-D-ribosyl)anthranilate. N-(5-Phospho-D-ribosyl)anthranilate + Diphosphate <=> Anthranilate + 5-Phospho-alpha-D-ribose 1-diphosphate (R01073, EC 2.4.2.18). Catalysed by anthranilate phosphoribosyltransferase: Clim_1114, Clim_0631.
(3) N-(5-Phospho-D-ribosyl)anthranilate <=> 1-(2-Carboxyphenylamino)-1-deoxy-D-ribulose 5-phosphate (R03509, EC 5.3.1.24). Catalysed by phosphoribosylanthranilate isomerase: Clim_1643.
(4) 1-(2-Carboxyphenylamino)-1-deoxy-D-ribulose 5-phosphate <=> Indoleglycerol phosphate. 1-(2-Carboxyphenylamino)-1-deoxy-D-ribulose 5-phosphate <=> Indoleglycerol phosphate + CO2 + H2O (R03508, EC 4.1.1.48). Catalysed by indole-3-glycerol phosphate synthase: Clim_0468.
(5) Indoleglycerol phosphate <=> L-Tryptophan. L-Serine + Indoleglycerol phosphate <=> L-Tryptophan + D-Glyceraldehyde 3-phosphate + H2O (R02722, EC 4.2.1.20). Catalysed by tryptophan synthase alpha chain: Clim_0501; tryptophan synthase beta chain: Clim_0491; tryptophan synthase beta chain: Clim_0256.

## Reaction sequence 2 (genes listed for only part of it)
(1) Phosphoenolpyruvate + D-Erythrose 4-phosphate => 2-Dehydro-3-deoxy-D-arabino-heptonate 7-phosphate. Phosphoenolpyruvate + D-Erythrose 4-phosphate + H2O <=> 2-Dehydro-3-deoxy-D-arabino-heptonate 7-phosphate + Orthophosphate (R01826, EC 2.5.1.54). Catalysed by 3-deoxy-7-phosphoheptulonate synthase: Clim_0968.
(2) 2-Dehydro-3-deoxy-D-arabino-heptonate 7-phosphate => 3-Dehydroquinate. 2-Dehydro-3-deoxy-D-arabino-heptonate 7-phosphate <=> 3-Dehydroquinate + Orthophosphate (R03083, EC 4.2.3.4). Catalysed by 3-dehydroquinate synthase: Clim_1886, Clim_0945.
(3) 3-Dehydroquinate <=> 3-Dehydroshikimate. 3-Dehydroquinate <=> 3-Dehydroshikimate + H2O (R03084, EC 4.2.1.10). Catalysed by 3-dehydroquinate dehydratase II: Clim_1119.
(4) 3-Dehydroshikimate <=> Shikimate. Reaction R02413. No gene is listed for this step.
(5) Shikimate => Shikimate 3-phosphate. ATP + Shikimate <=> ADP + Shikimate 3-phosphate (R02412, EC 2.7.1.71). Catalysed by shikimate kinase: Clim_0946.
(6) Shikimate 3-phosphate <=> 5-O-(1-Carboxyvinyl)-3-phosphoshikimate. Phosphoenolpyruvate + Shikimate 3-phosphate <=> Orthophosphate + 5-O-(1-Carboxyvinyl)-3-phosphoshikimate (R03460, EC 2.5.1.19). Catalysed by 3-phosphoshikimate 1-carboxyvinyltransferase: Clim_2123.
(7) 5-O-(1-Carboxyvinyl)-3-phosphoshikimate => Chorismate. 5-O-(1-Carboxyvinyl)-3-phosphoshikimate <=> Chorismate + Orthophosphate (R01714, EC 4.2.3.5). Catalysed by chorismate synthase: Clim_0881.

## Further reactions
- Prephenate => Phenylpyruvate. Prephenate <=> Phenylpyruvate + H2O + CO2 (R01373, EC 4.2.1.51). Catalysed by prephenate dehydratase: Clim_0474.
- Phenylpyruvate <=> L-Phenylalanine. L-Phenylalanine + 2-Oxoglutarate <=> Phenylpyruvate + L-Glutamate (R00694, EC 2.6.1.1, 2.6.1.9). Catalysed by aspartate aminotransferase: Clim_1187; histidinol-phosphate aminotransferase: Clim_1169.
- Prephenate <=> 3-(4-Hydroxyphenyl)pyruvate. Prephenate + NAD+ <=> 3-(4-Hydroxyphenyl)pyruvate + CO2 + NADH + H+ (R01728, EC 1.3.1.12). Catalysed by prephenate dehydrogenase: Clim_2408.
- 3-(4-Hydroxyphenyl)pyruvate <=> L-Tyrosine. L-Tyrosine + 2-Oxoglutarate <=> 3-(4-Hydroxyphenyl)pyruvate + L-Glutamate (R00734, EC 2.6.1.1, 2.6.1.9). Catalysed by aspartate aminotransferase: Clim_1187; histidinol-phosphate aminotransferase: Clim_1169.
- L-Arogenate => L-Phenylalanine. L-Arogenate <=> L-Phenylalanine + H2O + CO2 (R00691, EC 4.2.1.51). Catalysed by prephenate dehydratase: Clim_0474.
- Indoleglycerol phosphate <=> Indole. Indoleglycerol phosphate <=> Indole + D-Glyceraldehyde 3-phosphate (R02340, EC 4.2.1.20). Catalysed by tryptophan synthase alpha chain: Clim_0501; tryptophan synthase beta chain: Clim_0491; tryptophan synthase beta chain: Clim_0256.
- Indole => L-Tryptophan. L-Serine + Indole <=> L-Tryptophan + H2O (R00674, EC 4.2.1.20). Catalysed by tryptophan synthase alpha chain: Clim_0501; tryptophan synthase beta chain: Clim_0491; tryptophan synthase beta chain: Clim_0256.

Name of this pathway: Phenylalanine, tyrosine and tryptophan biosynthesis - Chlorobium limicola
KEGG pathway cli00400
Class: Metabolism > Amino acid metabolism

## Modules complete in this genome
- Tryptophan biosynthesis, chorismate => tryptophan (M00023)
